Organism: Homo sapiens

Predicted complexes listed under this subunit:
1. [this subunit], DDX28 [hu.MAP]
2. [this subunit], HUWE1 [hu.MAP3]
3. [this subunit], DDX4, DDX28 [hu.MAP2]
4. [this subunit], HUWE1, TANGO6 [hu.MAP3]
5. DFFA, DFFB, [this subunit], HUWE1 [hu.MAP3]
6. [this subunit], RPUSD4, CALR3, DDX4, DDX28 [hu.MAP2]
7. KATNA1, [this subunit], DYRK2, DCAF1 [CFinder, Compleat]
8. [this subunit], RPUSD4, CALR3, WDR55, DDX4, DDX28 [hu.MAP2]

Subunit: UBR5